Organism: Ilumatobacter fluminis. Proteins placed by automatic annotation (unreviewed entries).

Sub-pathway: D-alanine from L-alanine
Step 1 of 1: alanine racemase (EC 5.1.1.1). Genes: BDK89_3425 (A0A4R7I2I0)
  L-alanine = D-alanine [RHEA:20249]

Pathway: D-alanine biosynthesis (amino-acid biosynthesis) in Ilumatobacter fluminis.
